# Photosynthesis > photophosphorylation > linear electron flow > ferredoxin-NADP reductase (FNR) activity > FNR-regulatory protein (LIR1)

Organism: Phyllostachys edulis
Source: MapMan bin assignment (PLAZA 5.0)

Genes assigned to this bin (1):
- PH02Gene19629

Identifier: 1.1.5.2.3
Parent bin: Photosynthesis > photophosphorylation > linear electron flow > ferredoxin-NADP reductase (FNR) activity
